MapMan bin: Protein homeostasis > ubiquitin-proteasome system > ubiquitin-fold protein deconjugation > ubiquitin deconjugation > UBP deubiquitinase activities > deubiquitinase (UBP12-13)
Species: Chlamydomonas reinhardtii
Database: MapMan bin assignment (PLAZA 5.0)
Identifier: 19.2.3.1.1.5
Parent bin: Protein homeostasis > ubiquitin-proteasome system > ubiquitin-fold protein deconjugation > ubiquitin deconjugation > UBP deubiquitinase activities

Genes assigned to this bin (1):
- CHLRE_07g336200v5 (uncharacterized protein)
